Pathway: Toll-like receptor signaling pathway - Bufo gargarizans (Asiatic toad)
KEGG pathway bgar04620
Organism: Bufo gargarizans (Asiatic toad) (Eukaryotes > Animals > Amphibians > Anura)
Derived from the reference map by orthology, which does not show that the pathway is active here.
Class: Organismal Systems > Immune system

[Interactions and regulation (reference wiring, genes placed by orthology)]
* 122941132 [TLR1] binds TLR2/122921867 [TLR2]/122926450 [TLR2].
* TLR2/122921867 [TLR2]/122926450 [TLR2] activates 122944424 [RAC1]/122944817 [RAC1]/122944818 [RAC1] and the complex of MYD88 + TOLLIP.
* 122944424 [RAC1]/122944817 [RAC1]/122944818 [RAC1] activates PIK3CD group (PIK3CD, PIK3CB, PIK3CA, PIK3R1, PIK3R2).
* PIK3CD group indirectly activates AKT1/122946254 [AKT].
* AKT1/122946254 [AKT] indirectly activates NFKB1/RELA.
* NFKB1/RELA induces expression of 122946689 [TNF], IL1B group (IL1B, 122927371 [IL1B], 122929456 [IL1B], 122929458 [IL1B], 122929573 [IL1B]), IL6 and IL12B/122923782 [IL12B].
* 122941146 [TLR6] binds TLR2/122921867 [TLR2]/122926450 [TLR2].
* MYD88 activates FADD and the complex of IRAK1 + IRAK4.
* FADD activates 122945081 [CASP8].
* The complex of IRAK1 + IRAK4 activates TRAF6.
* TRAF6 activates MAP3K7 and IRF5.
* MAP3K7 activates IKBKB, MAP2K6 and MAP2K4/MAP2K7 by phosphorylation.
* IKBKB phosphorylates NFKBIA.
* NFKBIA inhibits NFKB1/RELA.
* MAP2K4/MAP2K7 phosphorylates MAPK10/MAPK8.
* MAPK10/MAPK8 phosphorylates FOS/JUN.
* FOS/JUN induces expression of 122946689 [TNF], IL1B group, IL6 and IL12B/122923782 [IL12B].
* MAP2K6 phosphorylates MAPK12 group (MAPK12, MAPK11, 122933278 [P38], 122934162 [P38], 122943203 [P38]).
* MAPK12 group activates FOS/JUN.
* IRF5 induces expression of 122946689 [TNF], IL1B group, IL6 and IL12B/122923782 [IL12B].
* MYD88 activates TRAF6.
* TAB1 binds TAB2 and MAP3K7.
* The complex of IKBKB + CHUK + IKBKG activates NFKB1.
* TLR4 activates MYD88 and TICAM2.
* TICAM2 activates 122929089 [TRIF].
* 122929089 [TRIF] activates TRAF3/122922119 [TRAF3] and the complex of TRAF6 + RIPK1.
* The complex of TRAF6 + RIPK1 activates MAP3K7.
* TRAF3/122922119 [TRAF3] activates the complex of TBK1 + IKBKE.
* The complex of TBK1 + IKBKE activates IRF7 and IRF3 by phosphorylation.
* IRF3 induces expression of CD40, CD80 and 122932819 [CD86].
* TLR5/122920370 [TLR5] activates MYD88.
* RIPK1 inhibits TRAF6.
* MAP3K8 inhibits NFKB1.
* MAP3K8 phosphorylates MAP2K1/MAP2K2.
* MAP2K1/MAP2K2 phosphorylates MAPK1/122930454 [ERK].
* MAPK1/122930454 [ERK] activates FOS/JUN.
* TLR3 activates 122929089 [TRIF].
* 122922659 [TLR7] binds MYD88.
* MYD88 activates IRAK1.
* IRAK4 binds TRAF6.
* IRAK4 activates IRAK1 by phosphorylation.
* IRAK1 activates IRF7 by phosphorylation.
* TRAF6 activates IRF7 by phosphorylation.
* CHUK phosphorylates IRF7.
* JAK1 activates the complex of IRF9 + STAT2 + STAT1.
* TYK2 activates the complex of IRF9 + STAT2 + STAT1.

[Genes]
* PIK3CD (122928806): phosphatidylinositol 4,5-bisphosphate 3-kinase catalytic subunit delta isoform [K00922; EC 2.7.1.153]
* PIK3CB (122934079): phosphatidylinositol 4,5-bisphosphate 3-kinase catalytic subunit beta isoform isoform X1 [K00922; EC 2.7.1.153]
* PIK3CA (122934155): phosphatidylinositol 4,5-bisphosphate 3-kinase catalytic subunit alpha isoform [K00922; EC 2.7.1.153]
* 122923215: LOW QUALITY PROTEIN: cathepsin K-like [K01371; EC 3.4.22.38]
* CTSK (122923216): cathepsin K [K01371; EC 3.4.22.38]
* FADD (122920804): FAS-associated death domain protein [K02373]
* NFKB1 (122923860): nuclear factor NF-kappa-B p105 subunit [K02580]
* PIK3R1 (122924744): phosphatidylinositol 3-kinase regulatory subunit alpha isoform X1 [K02649]
* PIK3R2 (122946211): phosphatidylinositol 3-kinase regulatory subunit beta [K02649]
* RIPK1 (122938217): receptor-interacting serine/threonine-protein kinase 1 isoform X1 [K02861; EC 2.7.11.1]
* 122946689: tumor necrosis factor-like [K03156]
* CD40 (122940933): tumor necrosis factor receptor superfamily member 5 [K03160]
* TRAF3 (122922026): TNF receptor-associated factor 3 [K03174]
* 122922119: TNF receptor-associated factor 3 [K03174]
* TRAF6 (122920378): TNF receptor-associated factor 6 [K03175; EC 2.3.2.27]
* MAP2K1 (122929542): dual specificity mitogen-activated protein kinase kinase 1 [K04368; EC 2.7.12.2]
* MAP2K2 (122929119): dual specificity mitogen-activated protein kinase kinase 2 [K04369; EC 2.7.12.2]
* MAPK1 (122924457): mitogen-activated protein kinase 1 [K04371; EC 2.7.11.24]
* 122930454: mitogen-activated protein kinase 1 [K04371; EC 2.7.11.24]
* FOS (122923800): proto-oncogene c-Fos [K04379]
* 122944424: ras-related C3 botulinum toxin substrate 1 isoform X1 [K04392]
* 122944817: ras-related C3 botulinum toxin substrate 1 isoform X1 [K04392]
* 122944818: ras-related C3 botulinum toxin substrate 1-like [K04392]
* 122945081: caspase-8-like isoform X1 [K04398; EC 3.4.22.61]
* TAB1 (122943908): TAK1-binding protein 1 [K04403]
* TAB2 (122935018): TAK1-binding protein 2 [K04404]
* MAP3K8 (122938804): mitogen-activated protein kinase kinase kinase 8 [K04415; EC 2.7.11.25]
* MAP3K7 (122933749): mitogen-activated protein kinase kinase kinase 7 isoform X1 [K04427; EC 2.7.11.25]
* MAP2K4 (122924109): dual specificity mitogen-activated protein kinase kinase 4 [K04430; EC 2.7.12.2]
* MAP2K7 (122927344): dual specificity mitogen-activated protein kinase kinase 7 isoform X1 [K04431; EC 2.7.12.2]
* MAP2K6 (122940256): dual specificity mitogen-activated protein kinase kinase 6 isoform X1 [K04433; EC 2.7.12.2]
* MAPK10 (122926653): mitogen-activated protein kinase 10 isoform X1 [K04440; EC 2.7.11.24]
* MAPK8 (122942594): mitogen-activated protein kinase 8 isoform X1 [K04440; EC 2.7.11.24]
* MAPK12 (122927918): mitogen-activated protein kinase 12 [K04441; EC 2.7.11.24]
* MAPK11 (122927919): mitogen-activated protein kinase 11 [K04441; EC 2.7.11.24]
* 122933278: mitogen-activated protein kinase 14 isoform X1 [K04441; EC 2.7.11.24]
* 122934162: mitogen-activated protein kinase 12-like [K04441; EC 2.7.11.24]
* 122943203: mitogen-activated protein kinase 12-like [K04441; EC 2.7.11.24]
* JUN (122943208): transcription factor AP-1 [K04448]
* AKT1 (122921719): RAC-alpha serine/threonine-protein kinase isoform X1 [K04456; EC 2.7.11.1]
* 122946254: RAC-beta serine/threonine-protein kinase A [K04456; EC 2.7.11.1]
* CHUK (122939970): inhibitor of nuclear factor kappa-B kinase subunit alpha [K04467; EC 2.7.11.10]
* 122927371: uncharacterized protein LOC122927371 [K04519]
* 122929456: uncharacterized protein LOC122929456 [K04519]
* IL1B (122929457): interleukin-1 beta [K04519]
* 122929458: interleukin-1 beta-like [K04519]
* 122929573: uncharacterized protein LOC122929573 [K04519]
* IRF9 (122922505): interferon regulatory factor 9 isoform X1 [K04693]
* MYD88 (122938267): myeloid differentiation primary response protein MyD88 [K04729]
* IRAK1 (122919839): interleukin-1 receptor-associated kinase 1 [K04730; EC 2.7.11.1]
* IRAK4 (122927975): interleukin-1 receptor-associated kinase 4 isoform X1 [K04733; EC 2.7.11.1]
* NFKBIA (122921678): NF-kappa-B inhibitor alpha [K04734]
* RELA (122920347): transcription factor p65 isoform X1 [K04735]
* 122941132: toll-like receptor 1 [K05398]
* TLR3 (122940919): toll-like receptor 3 [K05401]
* TOLLIP (122920265): toll-interacting protein isoform X1 [K05402]
* 122922659: toll-like receptor 7 [K05404]
* IL6 (122939048): interleukin-6 [K05405]
* TICAM2 (122924628): TRIF-related adaptor molecule [K05409]
* TBK1 (122928028): serine/threonine-protein kinase TBK1 [K05410; EC 2.7.11.10]
* IRF3 (122926675): interferon regulatory factor 3 [K05411]
* CD80 (122922826): CD80 antigen [K05412]
* 122932819: T-lymphocyte activation antigen CD86-like [K05413]
* 122923782: interleukin 12B [K05425]
* IL12B (122926526): interleukin-12 subunit beta [K05425]
* 122929089: toll-like receptor adapter molecule 1 [K05842]
* IKBKB (122927292): inhibitor of nuclear factor kappa-B kinase subunit beta [K07209; EC 2.7.11.10]
* IKBKG (122946400): NF-kappa-B essential modulator isoform X1 [K07210]
* IKBKE (122933455): inhibitor of nuclear factor kappa-B kinase subunit epsilon isoform X1 [K07211; EC 2.7.11.10]
* IRF5 (122924623): interferon regulatory factor 5 [K09446]
* IRF7 (122920037): LOW QUALITY PROTEIN: interferon regulatory factor 7 [K09447]
* 122921867: toll-like receptor 2 [K10159]
* 122926450: toll-like receptor 2 [K10159]
* TLR2 (122942595): toll-like receptor 2 [K10159]
* TLR4 (122946542): toll-like receptor 4 [K10160]
* 122920370: toll-like receptor 5 [K10168]
* TLR5 (122934690): toll-like receptor 5 [K10168]
* 122941146: toll-like receptor 1 [K10169]
* JAK1 (122943855): tyrosine-protein kinase JAK1 isoform X1 [K11217; EC 2.7.10.2]
* TYK2 (122927184): non-receptor tyrosine-protein kinase TYK2 [K11219; EC 2.7.10.2]
* STAT1 (122945284): signal transducer and activator of transcription 1-alpha/beta isoform X1 [K11220]
* STAT2 (122930988): signal transducer and activator of transcription 2 [K11221]
